Lipoprotein biosynthesis (signal peptide cleavage) in Bifidobacterium criceti

Class: Protein modification. Proteins placed by automatic annotation (unreviewed entries).

Other members. Genes: lspA (B1526_1453, A0A2A2ED64)
